Methionine Metabolism in Legionella wadsworthii DSM 21896 ATCC 33877
Subsystem of EMBL GEMs Legionella wadsworthii DSM 21896 ATCC 33877, a genome-scale metabolic model of Legionella wadsworthii DSM 21896 ATCC 33877. It holds 16 reactions and 6 genes.
The model file names no subsystems; reactions are grouped by the subsystem or pathway that their identifiers have in BiGG, VMH, KEGG or MetaCyc, so a group may be only a fragment of its pathway.

1. Homoserine O trans acetylase, EC 2.3.1.31
   Acetyl-CoA + L-Homoserine <=> CoA + O Acetyl L homoserine  (cytosol)
   Genes: WP_051635473.1

2. O acetylhomoserine  thiol  lyase, EC 2.5.1.49
   Hydrogen sulfide + O Acetyl L homoserine => Acetate + H+ + L-Homocysteine  (cytosol)
   Genes: WP_031567905.1

3. Adenosylhomocysteinase, EC 3.3.1.1
   S-Adenosyl-L-homocysteine + H2O <=> Adenosine + L-Homocysteine  (cytosol)
   Genes: WP_031564516.1

4. Cystathionine beta synthase, EC 4.2.1.22
   L-Homocysteine + L-Serine => L-Cystathionine + H2O  (cytosol)
   Genes: WP_031566861.1

5. Cystathionine g lyase, EC 4.4.1.1
   L-Cystathionine + H2O => 2-Oxobutanoate + L-Cysteine + Ammonium  (cytosol)
   Genes: WP_031567905.1

6. Metb1, EC 2.5.1.48
   L-Cysteine + O Acetyl L homoserine => Acetate + L-Cystathionine + H+  (cytosol)
   Genes: WP_031567905.1

7. O-succinylhomoserine lyase (L-cysteine), EC 2.5.1.48
   L-Cysteine + O-Succinyl-L-homoserine => L-Cystathionine + H+ + Succinate  (cytosol)
   Genes: WP_031567905.1

8. Homoserine O-succinyltransferase, EC 2.3.1.46
   L-Homoserine + Succinyl-CoA => CoA + O-Succinyl-L-homoserine  (cytosol)

9. O-succinylhomoserine lyase (H2S), EC 2.5.1.48
   Hydrogen sulfide + O-Succinyl-L-homoserine => H+ + L-Homocysteine + Succinate  (cytosol)
   Genes: WP_031567905.1

10. O succinylhomoserine lyase  elimination   reversible, EC 4.2.99.9
   H2O + O-Succinyl-L-homoserine => 2-Oxobutanoate + H+ + Ammonium + Succinate  (cytosol)
   Genes: WP_031567905.1

11. Cytosine 5 methyltransferase, EC 2.1.1.37
   S-Adenosyl-L-methionine + Cytosine <=> S-Adenosyl-L-homocysteine + H+ + 5-Methylcytosine  (cytosol)

12. Methionine adenosyltransferase, EC 2.5.1.6
   ATP + H2O + L-Methionine => S-Adenosyl-L-methionine + Phosphate + Diphosphate  (cytosol)
   Genes: WP_031564514.1

13. Methionine oxidation (spontaneous)
   Hydrogen peroxide + L-Methionine => H2O + L-Methionine Sulfoxide  (cytosol)
   Genes: none (spontaneous)

14. L-methionine-S-oxide reductase, EC 1.8.4.14
   L-Methionine Sulfoxide + Reduced thioredoxin => H2O + L-Methionine + Oxidized thioredoxin  (cytosol)
   Genes: WP_031566914.1

15. Methionine oxidation 2 (spontaneous)
   Hydrogen peroxide + L-Methionine => H2O + L-methionine-R-sulfoxide  (cytosol)
   Genes: none (spontaneous)

16. L-methionine-R-sulfoxide reductase, EC 1.8.4.14
   L-methionine-R-sulfoxide + Reduced thioredoxin => H2O + L-Methionine + Oxidized thioredoxin  (cytosol)
   Genes: WP_031566914.1

Genes: WP_031564516.1, WP_031567905.1, WP_031566861.1, WP_051635473.1, WP_031564514.1, WP_031566914.1